# Caprolactam degradation - Gulosibacter sediminis
KEGG pathway gsd00930
Organism: Gulosibacter sediminis (Prokaryotes > Bacteria > Actinomycetota > Gulosibacter)
Derived from the reference map by orthology, which does not show that the pathway is active here.
Class: Metabolism > Xenobiotics biodegradation and metabolism

[Reactions]
  Adipate semialdehyde => Adipate. Adipate semialdehyde + NADP+ + H2O <=> Adipate + NADPH + H+ (R05099, EC 1.2.1.4). Catalysed by NADP-dependent aldehyde dehydrogenase: M3M28_01495.
  5-Carboxy-2-pentenoyl-CoA => (3S)-3-Hydroxyadipyl-CoA. 5-Carboxy-2-pentenoyl-CoA + H2O <=> (3S)-3-Hydroxyadipyl-CoA (R06942, EC 4.2.1.17). Catalysed by enoyl-CoA hydratase: M3M28_03890.
  6-Aminohexanoate cyclic oligomer => [N-(6-Aminohexanoyl)]n. 6-Aminohexanoate cyclic oligomer + H2O <=> [N-(6-Aminohexanoyl)]n (R10978, EC 3.5.1.117). Catalysed by 6-aminohexanoate-oligomer endohydrolase: M3M28_12475.
  [N-(6-Aminohexanoyl)]n <=> N-(6-Aminohexanoyl)-6-aminohexanoate (R10979, EC 3.5.1.117). Catalysed by 6-aminohexanoate-oligomer endohydrolase: M3M28_12475.
